Organism: Allium sativum
Source: MapMan bin assignment (PLAZA 5.0)

Genes assigned to this bin (4):
Asa1G02999, Asa2G04896, Asa6G02097, Asa8G05509

MapMan bin: Protein modification > phosphorylation > protein serine/threonine phosphatase superfamily > PPM/PP2C Mn/Mg-dependent phosphatase families > clade H phosphatase
Identifier: 18.4.25.2.8
Parent bin: Protein modification > phosphorylation > protein serine/threonine phosphatase superfamily > PPM/PP2C Mn/Mg-dependent phosphatase families
